TCA cycle (plant)

Organism: Vicia faba var. faba
Source: Plant Reactome R-VFA-1119533; GO: tricarboxylic acid cycle (GO:0006099)

Inferred computationally, by protein orthology, from the curated rice pathway; names of forms and residue numbers follow that pathway's proteins.

Part of: Generation of precursor metabolites and energy

Steps in order, forming a cycle whose starting point here is arbitrary:

(1) oxaloacetate + acetyl-CoA + H2O => citrate + CoA-SH
OA + Ac-CoA + H2O -> CIT + CoA-SH
Takes place in: mitochondrial matrix
Enzyme or catalyst: Vfaba.Hedin2.R1.Ung024320, obsolete citrate (Si)-synthase activity (EC 2.3.3.1)
Where:
  OA = oxaloacetate(2-)
  Ac-CoA = acetyl-CoA(4-)
  CIT = citrate(3-)
  CoA-SH = coenzyme A(4-)
Follows, from another pathway: pyruvate + CoA-SH + NAD+ => acetyl-CoA + CO2 + NADH + H+ (in Mitochondrial pyruvate metabolism)
Leads to: step 2

(2) citrate <=> isocitrate
CIT -> ISCIT
Takes place in: mitochondrial matrix
Enzyme or catalyst: Vfaba.Hedin2.R1.1g352400, aconitate hydratase activity (EC 4.2.1.3)
Where:
  ISCIT = D-threo-isocitrate(3-)
Leads to: step 3

(3) isocitrate + NAD+ => 2-oxoglutarate + CO2 + NADH + H+
ISCIT + NAD+ -> 2OG + CO2 + NADH + H+
Takes place in: mitochondrial matrix
Enzyme or catalyst: IDH (NAD) complex, isocitrate dehydrogenase (NAD+) activity (EC 1.1.1.41)
Where:
  2OG = 2-oxoglutarate(2-)
  IDH (NAD) complex = complex of Homologues of IDH (NAD) r2 (LOC_OS04G40310.1, Homologues of IDH (NAD) c (LOC_OS01G16900.1)
  Homologues of IDH (NAD) r2 (LOC_OS04G40310.1 = any of Vfaba.Hedin2.R1.1g350360, Vfaba.Hedin2.R1.4g109280
  Homologues of IDH (NAD) c (LOC_OS01G16900.1) = any of Vfaba.Hedin2.R1.2g164280, Vfaba.Hedin2.R1.3g048680
Leads to: step 4

(4) 2-oxoglutarate + coA-SH + NAD+ => succinyl-CoA + CO2 + NADH + H+
2OG + CoA-SH + NAD+ -> SUCC-CoA + CO2 + NADH + H+
Takes place in: mitochondrial matrix
Enzyme or catalyst: OGDH complex, obsolete oxoglutarate dehydrogenase (NAD+) activity (EC 1.2.1.105)
Where:
  SUCC-CoA = succinyl-CoA(5-)
  OGDH complex = complex of Homologues of 2-oxoglutarate dehydrogenase E1 component putative 2, Homologues of 2-oxoglutarate dehydrogenase E2 component putative, LPDE3-1 (LOC_OS01G22520.1) (Vfaba.Hedin2.R1.4g200360)
  Homologues of 2-oxoglutarate dehydrogenase E1 component putative 2 = any of Vfaba.Hedin2.R1.3g002760, Vfaba.Hedin2.R1.5g013640
  Homologues of 2-oxoglutarate dehydrogenase E2 component putative = any of Vfaba.Hedin2.R1.3g234400, Vfaba.Hedin2.R1.1g274640
Leads to: step 5

(5) succinyl-CoA + ADP + orthophosphate => succinate + ATP + CoA-SH
SUCC-CoA + ADP + Pi -> SUCCA + ATP + CoA-SH
Takes place in: mitochondrial matrix
Enzyme or catalyst: SCS dimer, succinate-CoA ligase (ADP-forming) activity (EC 6.2.1.5)
Where:
  SUCCA = succinate(2-)
  SCS dimer = complex of Vfaba.Hedin2.R1.1g089440, Ghost homologue of SCS beta (LOC_OS02G40830.1)
Leads to: step 6

(6) succinate + ubiquinone => fumarate + ubiquinol
SUCCA [mitochondrial matrix] + CoQ [mitochondrial inner membrane] -> FUMA [mitochondrial matrix] + QH2 [mitochondrial inner membrane]
Enzyme or catalyst: SDH complex [mitochondrial inner membrane], succinate dehydrogenase (quinone) activity (EC 1.3.5.1)
Where:
  CoQ = coenzyme Q10
  FUMA = fumarate(2-)
  QH2 = ubiquinol
  SDH complex = complex of Homologues of SDH1 (LOC_OS07G04240.1), Vfaba.Hedin2.R1.5g027120, Ghost homologue of SDH3 subunits, Ghost homologue of SDH4 (LOC_Os01g70980)
  Homologues of SDH1 (LOC_OS07G04240.1) = any of Vfaba.Hedin2.R1.1g360400, Vfaba.Hedin2.R1.4g119440
Leads to: step 7

(7) fumarate + H2O <=> malate
FUMA + H2O -> MAL
Takes place in: mitochondrial matrix
Enzyme or catalyst: Vfaba.Hedin2.R1.3g100480, fumarate hydratase activity (EC 4.2.1.2)
Where:
  MAL = (S)-malate(2-)
Leads to: step 8, step 9

(8) malate + NAD+ <=> oxaloacetate + NADH + H+
MAL + NAD+ -> OA + NADH + H+
Takes place in: mitochondrial matrix
Enzyme or catalyst: Vfaba.Hedin2.R1.4g012880, L-malate dehydrogenase (NAD+) activity (EC 1.1.1.37)
Leads to: step 1

(9) MAL [mitochondrial matrix]->PYR [mitochondrial matrix]
MAL + NAD+ -> PYR + NADH + H+ + CO2
Takes place in: mitochondrial matrix
Enzyme or catalyst: Malate dehydrogenase (decarboxylating), malate dehydrogenase (decarboxylating) (NAD+) activity (EC 1.1.1.39)
Where:
  PYR = pyruvate
  Malate dehydrogenase (decarboxylating) = any of Homologues of Malate dehydrogenase (decarboxylating) (LOC_Os10g35960), Vfaba.Hedin2.R1.4g079600
  Homologues of Malate dehydrogenase (decarboxylating) (LOC_Os10g35960) = any of Vfaba.Hedin2.R1.4g028200, Vfaba.Hedin2.R1.5g065160

Genes (20): Vfaba.Hedin2.R1.1g089440, Vfaba.Hedin2.R1.1g274640, Vfaba.Hedin2.R1.1g350360, Vfaba.Hedin2.R1.1g352400, Vfaba.Hedin2.R1.1g360400, Vfaba.Hedin2.R1.2g164280, Vfaba.Hedin2.R1.3g002760, Vfaba.Hedin2.R1.3g048680, Vfaba.Hedin2.R1.3g100480, Vfaba.Hedin2.R1.3g234400, Vfaba.Hedin2.R1.4g012880, Vfaba.Hedin2.R1.4g028200, Vfaba.Hedin2.R1.4g079600, Vfaba.Hedin2.R1.4g109280, Vfaba.Hedin2.R1.4g119440, Vfaba.Hedin2.R1.4g200360, Vfaba.Hedin2.R1.5g013640, Vfaba.Hedin2.R1.5g027120, Vfaba.Hedin2.R1.5g065160, Vfaba.Hedin2.R1.Ung024320